A KEGG organism pathway
Organism: Corynebacterium casei (Prokaryotes > Bacteria > Actinomycetota > Corynebacterium)
Genes are placed on KEGG's reference pathway by orthology. The organism may not use every step.

## Reaction sequence 1
1. UDP-glucose <=> UDP-alpha-D-galactose (R00291, EC 5.1.3.2). Catalysed by UDP-glucose 4-epimerase: CCASEI_06505.
2. UDP-alpha-D-galactose <=> UDP-alpha-D-galactofuranose (R00505, EC 5.4.99.9). Catalysed by UDP-galactopyranose mutase: CCASEI_13215.

## Further reactions
  alpha-D-Galactose => alpha-D-Galactose 1-phosphate. ATP + alpha-D-Galactose <=> ADP + alpha-D-Galactose 1-phosphate (R01092, EC 2.7.1.6). Catalysed by galactokinase: CCASEI_05190.
  D-Tagatose 6-phosphate <=> D-Tagatose 1,6-bisphosphate. D-Tagatose 6-phosphate + ATP <=> D-Tagatose 1,6-bisphosphate + ADP (R03236, EC 2.7.1.11). Catalysed by ATP-dependent phosphofructokinase / diphosphate-dependent phosphofructokinase: CCASEI_08440.
  alpha-D-Glucose <=> alpha-D-Glucose 6-phosphate. ATP + alpha-D-Glucose <=> ADP + alpha-D-Glucose 6-phosphate (R01786, EC 2.7.1.2). Catalysed by glucokinase: CCASEI_11195, CCASEI_05405.
  Sucrose => D-Glucose + D-Fructose. Sucrose + H2O <=> D-Fructose + D-Glucose (R00801, EC 3.2.1.26). Catalysed by beta-fructofuranosidase: CCASEI_09010, CCASEI_02840.
  Raffinose => Melibiose. Raffinose + H2O <=> Melibiose + D-Fructose (R02410, EC 3.2.1.26). Catalysed by beta-fructofuranosidase: CCASEI_09010, CCASEI_02840.
  Stachyose => D-Gal alpha 1->6D-Gal alpha 1->6D-Glucose. Stachyose + H2O <=> D-Gal alpha 1->6D-Gal alpha 1->6D-Glucose + D-Fructose (R03635, EC 3.2.1.26). Catalysed by beta-fructofuranosidase: CCASEI_09010, CCASEI_02840.
  D-Glucose 1-phosphate <=> UDP-glucose. UTP + D-Glucose 1-phosphate <=> Diphosphate + UDP-glucose (R00289, EC 2.7.7.9). Catalysed by UTP--glucose-1-phosphate uridylyltransferase: CCASEI_04785, CCASEI_10015.
  D-Glucose 1-phosphate <=> alpha-D-Glucose 6-phosphate (R00959, EC 5.4.2.2). Catalysed by phosphoglucomutase: CCASEI_12010.

## Compounds on the reference map, across all species
UDP-glucose; D-Glucose; UDP-alpha-D-galactose; D-Fructose 6-phosphate; Sucrose; D-Fructose; D-Glucose 1-phosphate; Glycerone phosphate; Glycerol; D-Glyceraldehyde 3-phosphate; D-Galactose; myo-Inositol; D-Mannose; Lactose; alpha-D-Glucose; alpha-D-Galactose 1-phosphate; Raffinose; D-Glyceraldehyde; alpha-D-Glucose 6-phosphate; D-Sorbitol; D-Tagatose; D-Galactonate; alpha-D-Galactose; D-Tagatose 6-phosphate; D-Galactose 6-phosphate; N-Acetyl-D-galactosamine; 2-Dehydro-3-deoxy-D-galactonate; alpha-D-Galactosyl-(1->3)-1D-myo-inositol; 2-Dehydro-3-deoxy-6-phospho-D-galactonate; Stachyose; Galactitol; D-Galactosamine; D-Galactono-1,5-lactone; D-Galactono-1,4-lactone; UDP-alpha-D-galactofuranose; D-Tagatose 1,6-bisphosphate; Lactose 6'-phosphate; Melibiitol; Epimelibiose; 3-beta-D-Galactosyl-sn-glycerol; Melibiose; D-Gal alpha 1->6D-Gal alpha 1->6D-Glucose; Galactan; Galactitol 1-phosphate; N-Acetyl-D-galactosamine 6-phosphate; D-Galactosamine 6-phosphate

Name of this pathway: Galactose metabolism - Corynebacterium casei
KEGG pathway ccg00052
Class: Metabolism > Carbohydrate metabolism

## Modules complete in this genome
  UDP-Galf biosynthesis, UDP-Glc => UDP-Galf (M01004)

## Related pathways
  Glycolysis / Gluconeogenesis; Pentose phosphate pathway; Pentose and glucuronate interconversions; Fructose and mannose metabolism; Amino sugar and nucleotide sugar metabolism
